Pathway: Protein export - Peribacillus simplex
KEGG pathway bsj03060
Organism: Peribacillus simplex (Prokaryotes > Bacteria > Bacilli > Peribacillus)
Derived from the reference map by orthology, which does not show that the pathway is active here.
Class: Genetic Information Processing > Folding, sorting and degradation

The protein export is the active transport of proteins from the cytoplasm to the exterior of the cell, or to the periplasmic compartment in Gram-negative bacteria. The sec dependent pathway is the general protein export system that transports newly synthesized proteins into or across the cell membrane. The translocation channel is formed from a conserved trimeric membrane protein complex, called the Sec61/SecY complex. The twin-arginine translocation (Tat) pathway is another protein transport system that transports folded proteins in bacteria, archaea, and chloroplasts. Many Tat systems comprise three functionally different membrane proteins, TatA, TatB, and TatC, but TatA and TatE seem to have overlapping functions, with TatA having by far the more important role.

## Genes
UP17_00790: preprotein translocase subunit SecY [K03076]
UP17_00615: preprotein translocase subunit SecE [K03073]
UP17_23440: preprotein translocase subunit SecG [K03075]
UP17_17395: preprotein translocase subunit SecD [K12257]
UP17_17420: preprotein translocase subunit YajC [K03210]
UP17_06555: OxaA-like protein precursor [K03217]
UP17_25040: OxaA-like protein precursor [K03217]
UP17_23705: preprotein translocase subunit SecA [K03070; EC 7.4.2.8]
secA (UP17_23910): preprotein translocase subunit SecA [K03070; EC 7.4.2.8]
UP17_07635: signal recognition particle [K03106; EC 3.6.5.4]
UP17_07625: cell division protein FtsY [K03110]
UP17_14355: hypothetical protein [K03116]
UP17_09710: hypothetical protein [K03116]
UP17_11560: hypothetical protein [K03116]
UP17_10955: hypothetical protein [K03116]
UP17_14350: preprotein translocase subunit TatC [K03118]
UP17_09715: preprotein translocase subunit TatC [K03118]
UP17_04555: hypothetical protein [K03100; EC 3.4.21.89]
UP17_18605: signal peptidase I [K03100; EC 3.4.21.89]
UP17_05695: signal peptidase [K03100; EC 3.4.21.89]
UP17_07670: signal peptidase I [K03100; EC 3.4.21.89]
UP17_07410: peptidase A8 [K03101; EC 3.4.23.36]
